EIF5A hypusination in Thelazia callipaeda

Class: Protein modification. Proteins placed by automatic annotation (unreviewed entries).

Member: deoxyhypusine monooxygenase (EC 1.14.99.29). Genes: TCLT_LOCUS693 (A0A158RAT0)
  [eIF5A protein]-deoxyhypusine + AH2 + O2 = [eIF5A protein]-hypusine + A + H2O [RHEA:14101]
